Bisphenol degradation in Micromonospora sp. (strain L5)
Subsystem of Path2Models BMID000000140699, a genome-scale metabolic model of Micromonospora sp. (strain L5). It holds 4 reactions and 1 gene.
The model assigns no subsystems; reactions are grouped by the KEGG pathway of their KEGG reaction, so a group may be only a fragment of its pathway. Arrows are two-way because the pipeline did not curate directions.

- H2O + 1,2-bis(4-hydroxyphenyl)propan-2-ol + NAD(+) <-> H(+) + NADH(2-) + bisphenol A + dioxygen in the intracellular. R06883 (EC 1.14.-.-), encoded by ML5_4771.
- H2O + 2,3-Bis(4-hydroxyphenyl)-1,2-propanediol + NAD(+) <-> H(+) + NADH(2-) + 2,2-bis(4-hydroxyphenyl)-1-propanol + dioxygen in the intracellular. R06888 (EC 1.14.-.-), encoded by ML5_4771.
- Bis(4-hydroxyphenyl)methane <-> Bis(4-hydroxyphenyl)methanol in the intracellular. R09102 (EC 1.14.-.-), encoded by ML5_4771.
- 4,4'-Dihydroxybenzophenone <-> 4-Hydroxyphenyl-4-hydroxybenzoate in the intracellular. R09104 (EC 1.14.-.-), encoded by ML5_4771.